# Exopolysaccharide biosynthesis - Paenarthrobacter nicotinovorans
KEGG pathway pnv00543
Organism: Paenarthrobacter nicotinovorans (Prokaryotes > Bacteria > Actinomycetota > Paenarthrobacter)
The steps and any description are KEGG's general ones. This genome's genes are matched to them by orthology.
Only part of this genome's gene assignments is listed here.
Class: Metabolism > Glycan biosynthesis and metabolism

[Genes]
cysE (JMY29_11490): serine O-acetyltransferase [K00640; EC 2.3.1.30]
